UNC5D
Organism: Ovis aries

Ligands in cell-cell communication lists:
1. FLRT1: listed by ConnectomeDB2025; inferred from the human pair; PMID 26633812
2. FLRT2: listed by ConnectomeDB2025; inferred from the human pair; PMID 21673655, 26633812
3. FLRT3: listed by ConnectomeDB2025; inferred from the human pair; PMID 21673655, 26633812
4. NTN1: listed by ConnectomeDB2025; inferred from the human pair; PMID 21673655